Organism: Marinobacter vulgaris. Proteins placed by automatic annotation (unreviewed entries).

Sub-pathway: iminoaspartate from L-aspartate (oxidase route)
Step 1 of 1: L-aspartate oxidase (EC 1.4.3.16). Genes: DIT71_12155 (A0A2V3ZJ77)
  L-aspartate + O2 = iminosuccinate + H2O2 [RHEA:25876]

Sub-pathway: nicotinate D-ribonucleotide from nicotinate
Step 1 of 1: nicotinate phosphoribosyltransferase (EC 6.3.4.21). Genes: DIT71_14335 (A0A2V3ZIX9), DIT71_09820 (A0A2V3ZKS5)
  5-phospho-alpha-D-ribose 1-diphosphate + nicotinate + ATP + H2O = nicotinate beta-D-ribonucleotide + ADP + phosphate + diphosphate [RHEA:36163]

Sub-pathway: quinolinate from iminoaspartate
Step 1 of 1: quinolinate synthase (EC 2.5.1.72). Genes: nadA (DIT71_09530, A0A2V3ZJT1)
  iminosuccinate + dihydroxyacetone phosphate = quinolinate + phosphate + 2 H2O + H(+) [RHEA:25888]

Sub-pathway: nicotinate D-ribonucleotide from quinolinate
Step 1 of 1: nicotinate-nucleotide diphosphorylase (carboxylating) (EC 2.4.2.19). Genes: DIT71_06470 (A0A2V3ZNF3)
  nicotinate beta-D-ribonucleotide + CO2 + diphosphate = quinolinate + 5-phospho-alpha-D-ribose 1-diphosphate + 2 H(+) [RHEA:12733]

Sub-pathway: deamido-NAD(+) from nicotinate D-ribonucleotide
Step 1 of 1: nicotinate-nucleotide adenylyltransferase (EC 2.7.7.18). Genes: nadD (DIT71_11650, A0A2V3ZIL6)
  nicotinate beta-D-ribonucleotide + ATP + H(+) = deamido-NAD(+) + diphosphate [RHEA:22860]

Sub-pathway: NAD(+) from deamido-NAD(+) (L-Gln route)
Step 1 of 1: NAD(+) synthase (glutamine-hydrolyzing) (EC 6.3.5.1). Genes: nadE (DIT71_15935, A0A2V3ZGA5)
  deamido-NAD(+) + L-glutamine + ATP + H2O = L-glutamate + AMP + diphosphate + NAD(+) + H(+) [RHEA:24384]

Pathway: NAD(+) biosynthesis (cofactor biosynthesis) in Marinobacter vulgaris.
